Organism: Manihot esculenta
Source: CassavaCyc table of unknown date (computationally predicted pathway/genome database)

Reactions in order:
1. 2 geranylgeranyl diphosphate => prephytoene diphosphate + diphosphate (EC 2.5.1.32)
   enzyme: prephytoene diphosphate synthase, encoded by Manes.01G124200, Manes.02G081700, Manes.03G084700
2. prephytoene diphosphate => 15-cis-phytoene + diphosphate (EC 2.5.1.32)
   enzyme: phytoene synthase, encoded by Manes.01G124200, Manes.02G081700, Manes.03G084700
3. 15-cis-phytoene + a plastoquinone => 15,9'-di-cis-phytofluene + a plastoquinol
   enzyme: 15-cis-phytoene desaturase, encoded by Manes.05G193700, Manes.16G135300
4. 15,9'-di-cis-phytofluene + a plastoquinone => 9,15,9'-tri-cis-ζ-carotene + a plastoquinol
   enzyme: 15-cis-phytoene desaturase, encoded by Manes.05G193700, Manes.16G135300
5. 9,15,9'-tri-cis-ζ-carotene <=> 9,9'-di-cis-ζ-carotene (EC 5.2.1.12; spontaneous)
   enzyme: "ζ-carotene isomerase", encoded by Manes.01G001200
6. 9,9'-di-cis-ζ-carotene + an electron-transfer quinone => 7,9,9'-cis-neurosporene + an electron-transfer quinol
   enzyme: "9,9'-di-cis-ζ-carotene desaturase", encoded by Manes.08G128100, Manes.09G155800
7. 7,9,9'-cis-neurosporene + an electron-transfer quinone => prolycopene + an electron-transfer quinol
   enzyme: "9,9′-dicis-ζ-carotene desaturase", encoded by Manes.08G128100, Manes.09G155800
8. prolycopene => all-trans-lycopene (EC 5.2.1.13)
   enzyme: prolycopene isomerase, encoded by Manes.07G025600, Manes.08G037100

Genes (10): Manes.01G124200, Manes.02G081700, Manes.03G084700, Manes.05G193700, Manes.16G135300, Manes.01G001200, Manes.08G128100, Manes.09G155800, Manes.07G025600, Manes.08G037100

Pathway name: trans-lycopene biosynthesis II (oxygenic phototrophs and green sulfur bacteria)

Identifier: PWY-6475
Pathway class: Lycopene Biosynthesis
Part of: superpathway of carotenoid biosynthesis in plants
Linked pathways: geranylgeranyl diphosphate -> geranylgeranyl diphosphate biosynthesis
Evidence in the reference record: computational

Summary (from the reference record of this pathway):
General Background all-trans-lycopene is a bright red carotenoid pigment and phytochemical found in many photosynthetic organisms. Its name is derived from the name of the tomato plant, Solanum lycopersicum, in which it is found in large amounts. all-trans-lycopene is an important intermediate in the biosynthesis of many carotenoids, which are responsible for pigmentation, photosynthesis, and photo-protection in plants, algae, and other photosynthetic organisms. About This Pathway The first committed step of carotenoid biosynthesis is that of the formation of 15-cis-phytoene from all-trans-geranyl-geranyl diphosphate. This conversion is in fact a two-step reaction catalyzed by the enzyme phytoene synthase. Bacteria and plants differ in their conversion of 15-cis-phytoene to all-trans-lycopene. This pathway describes the pathway found in plant and cyanobacteria, while the bacterial pathway is described in trans-lycopene biosynthesis I (bacteria). The first committed step of carotenoid biosynthesis is that of the formation of 15-cis-phytoene from all-trans-geranyl-geranyl diphosphate. This conversion is in fact a two-step reaction catalyzed by the enzyme phytoene synthase. In plants 15-cis-phytoene then undergoes a series of four desaturation reactions leading to the formation of all-trans-lycopene via 9,15,9'-tri-cis-ζ-carotene, 9,9'-di-cis-ζ-carotene and prolycopene. To catalyze this transofrmation, plants and cyanobacteria require two phylogenetically related desaturases and two isomerases, encoded by PDS, Z-ISO, ZDS and CRTISO. The first desaturase, phytoene desaturase (PDS), removes two hydrogens and introduces trans double bonds at 11 and 11', along with a cis bond at the 9 and 9' double bond positions, producing 9,15,9'-tri-cis-ζ-carotene which is isomerized at the 15-cis double bond to 9,9'-di-cis-ζ-carotene by ζ-carotene isomerase (Z-ISO). The downstream steps in the pathway are still under investigation. In one proposed route for all-trans-lycopene formation, the second desaturase, ζ-carotene desaturase (ZDS), removes two hydrogens and introduces cis double bonds at the 7 and 7' positions, leading to formation of conjugated cis double bonds at 7,9 and 7', 9'. Finally, the second isomerase, carotene isomerase (CRTISO), isomerizes the cis double bonds at 7,9 and 7', 9', producing all-trans-lycopene [PMID 18948076, 20335404]. The accumulation of prolycopene in tangerine tomato mutants [PMID 15557094], as well as the biochemical activities tested for CRTISO and ZDS support the existence of this branch of the pathway [PMID 18948076, 15557094]. However, in vitro enzymatic assays reveal that carotene isomerase (CRTISO) can also act directly on 7,9,9'-cis-neurosporene indicating that an isomerization of this intermediate might precede the second desaturation. If this is the case, then the following reaction from 9'-cis-neurosporene to 7',9'-cis-lycopene would be expected to be catalyzed by a ZDS enzyme. The final proposed step in this pathway has not been experimentally verified but researchers hypothesize that CRTISO would catalyze this alternate reaction that leads to the production of all-trans-lycopene [PMID 15557094]. Additional assays revealed that plants use oxidized plastoquinones as electron acceptors in the desaturation sequence. Further research will be required to determine whether different plant species use one or more of these alternative routes for producing all-trans-lycopene in vivo.
